Transport, Outer Membrane Porin in Agromyces italicus DSM 16388
Subsystem of EMBL GEMs Agromyces italicus DSM 16388, a genome-scale metabolic model of Agromyces italicus DSM 16388. It holds 57 reactions and 1 gene.
The model file names no subsystems; reactions are grouped by the subsystem or pathway that their identifiers have in BiGG, VMH, KEGG or MetaCyc, so a group may be only a fragment of its pathway.

1. 23cAMP transport via diffusion (extracellular to periplasm)
   2',3'-Cyclic AMP [extracellular space] <=> 2',3'-Cyclic AMP [periplasm]

2. 23cCMP transport via diffusion (extracellular to periplasm)
   2',3'-Cyclic CMP [extracellular space] <=> 2',3'-Cyclic CMP [periplasm]

3. 23cGMP transport via diffusion (extracellular to periplasm)
   2',3'-Cyclic GMP [extracellular space] <=> 2',3'-Cyclic GMP [periplasm]

4. 23cUMP transport via diffusion (extracellular to periplasm)
   2',3'-Cyclic UMP [extracellular space] <=> 2',3'-Cyclic UMP [periplasm]

5. 3 hydroxyphenylacetic acid transport via diffusion extracellular to periplasm
   3 Hydroxyphenylacetic acid [extracellular space] <=> 3 Hydroxyphenylacetic acid [periplasm]
   Genes: WP_022890773.1

6. 4-aminobutyrate transport via diffusion (extracellular to periplasm)
   4-Aminobutanoate [extracellular space] <=> 4-Aminobutanoate [periplasm]

7. Adenine transport via diffusion (extracellular to periplasm)
   Adenine [extracellular space] <=> Adenine [periplasm]

8. Agmatine transport via diffusion (extracellular to periplasm)
   Agmatine [extracellular space] <=> Agmatine [periplasm]

9. AMP transport via diffusion (extracellular to periplasm)
   AMP [extracellular space] <=> AMP [periplasm]

10. L-arabinose transport via diffusion (extracellular to periplasm)
   L-Arabinose [extracellular space] <=> L-Arabinose [periplasm]

11. L-aspartate transport via diffusion (extracellular to periplasm)
   L-Aspartate [extracellular space] <=> L-Aspartate [periplasm]

12. Butanesulfonate transport via diffusion (extracellular to periplasm)
   Butanesulfonate [extracellular space] <=> Butanesulfonate [periplasm]

13. Calcium (Ca+2) transport via diffusion (extracellular to periplasm), EC 3.6.3.8
   Calcium [extracellular space] <=> Calcium [periplasm]

14. Cadmium (Cd+2) transport via diffusion (extracellular to periplasm)
   Cadmium [extracellular space] <=> Cadmium [periplasm]

15. L-Cysteinylglycine transport via diffusion (extracellular to periplasm)
   Cys-Gly [extracellular space] <=> Cys-Gly [periplasm]

16. Cellobiose transport transport via diffusion extracellular to periplasm
   Cellobiose [extracellular space] <=> Cellobiose [periplasm]
   Genes: WP_022890773.1

17. Cellobiose transport via permease
   Cellobiose [periplasm] => Cellobiose [cytosol]

18. CMP transport via diffusion (extracellular to periplasm)
   CMP [extracellular space] <=> CMP [periplasm]

19. Copper (Cu+1) transport via diffusion (extracellular to periplasm)
   Cu+ [extracellular space] <=> Cu+ [periplasm]

20. Cytidine transport via diffusion (extracellular to periplasm)
   Cytidine [extracellular space] <=> Cytidine [periplasm]

21. DAMP transport via diffusion (extracellular to periplasm)
   DAMP [extracellular space] <=> DAMP [periplasm]

22. D-arabinose transport via diffusion (extracellular to periplasm)
   D Arabinose [extracellular space] <=> D Arabinose [periplasm]
   Genes: WP_022890773.1

23. Decanoate transport via diffusion (extracellular to periplasm)
   Decanoate (n-C10:0) [extracellular space] <=> Decanoate (n-C10:0) [periplasm]

24. DCMP transport via diffusion (extracellular to periplasm)
   DCMP [extracellular space] <=> DCMP [periplasm]

25. DGMP transport via diffusion (extracellular to periplasm)
   DGMP [extracellular space] <=> DGMP [periplasm]

26. Deoxyguanosine transport via diffusion (extracellular to periplasm)
   Deoxyguanosine [extracellular space] <=> Deoxyguanosine [periplasm]

27. DTMP transport via diffusion (extracellular to periplasm)
   DTMP [extracellular space] <=> DTMP [periplasm]

28. Iron (II) transport via diffusion (extracellular to periplasm)
   Fe2+ [extracellular space] <=> Fe2+ [periplasm]

29. Fructoselysine transporter via diffusion (extracellular)
   Fructoselysine [extracellular space] <=> Fructoselysine [periplasm]

30. Glycero-3-phosphoethanolamine transport via diffusion (extracellular to periplasm)
   Sn-Glycero-3-phosphoethanolamine [extracellular space] <=> Sn-Glycero-3-phosphoethanolamine [periplasm]

31. Glycerophoglycerol transport via diffusion (extracellular to periplasm)
   Glycerophosphoglycerol [extracellular space] <=> Glycerophosphoglycerol [periplasm]

32. D-gluconate transport via diffusion (extracellular to periplasm)
   D-Gluconate [extracellular space] <=> D-Gluconate [periplasm]

33. D-glucarate transport via diffusion (extracellular to periplasm)
   D-Glucarate [extracellular space] <=> D-Glucarate [periplasm]

34. D-glycerate transport via diffusion (extracellular to periplasm)
   (R)-Glycerate [extracellular space] <=> (R)-Glycerate [periplasm]

35. GMP transport via diffusion (extracellular to periplasm)
   GMP [extracellular space] <=> GMP [periplasm]

36. Guanosine transport via diffusion (extracellular to periplasm)
   Guanosine [extracellular space] <=> Guanosine [periplasm]

37. H2O transport via diffusion (extracellular to periplasm)
   H2O [extracellular space] <=> H2O [periplasm]
   Genes: none (spontaneous)

38. Hexanoate transport via diffusion (extracellular to periplasm)
   Hexanoate (n-C6:0) [extracellular space] <=> Hexanoate (n-C6:0) [periplasm]

39. IMP transport via diffusion (extracellular to periplasm)
   IMP [extracellular space] <=> IMP [periplasm]

40. Magnesium (Mg+2) transport via diffusion (extracellular to periplasm)
   Magnesium [extracellular space] <=> Magnesium [periplasm]

41. Ammonia transport via diffusion (extracellular to periplasm)
   Ammonium [extracellular space] <=> Ammonium [periplasm]
   Genes: none (spontaneous)

42. Nitrate transport via diffusion (extracellular to periplasm)
   Nitrate [extracellular space] <=> Nitrate [periplasm]

43. Octanoate transport via diffusion (extracellular to periplasm)
   Octanoate (n-C8:0) [extracellular space] <=> Octanoate (n-C8:0) [periplasm]

44. Phenethylacetaldehyde transport via diffusion (extracellular to periplasm)
   Phenylacetaldehyde [extracellular space] <=> Phenylacetaldehyde [periplasm]

45. L-Prolinylglycine transport via diffusion (extracellular to periplasm)
   L-Prolinylglycine [extracellular space] <=> L-Prolinylglycine [periplasm]

46. Putrescine transport via diffusion (extracellular to periplasm)
   Putrescine [extracellular space] <=> Putrescine [periplasm]

47. Ribose transport via diffusion (extracellular to periplasm)
   D-Ribose [extracellular space] <=> D-Ribose [periplasm]

48. Salicin transport transport via diffusion extracellular to periplasm
   Salicin [extracellular space] <=> Salicin [periplasm]
   Genes: WP_022890773.1

49. L-serine transport via diffusion (extracellular to periplasm)
   L-Serine [extracellular space] <=> L-Serine [periplasm]

50. Shikimate transport via diffusion (extracellular to periplasm)
   Shikimate [extracellular space] <=> Shikimate [periplasm]

51. Spermidine transport via diffusion (extracellular to periplasm)
   Spermidine [extracellular space] <=> Spermidine [periplasm]

52. Sucrose transport transport via diffusion (extracellular to periplasm)
   Sucrose [extracellular space] <=> Sucrose [periplasm]

53. UMP transport via diffusion (extracellular to periplasm)
   UMP [extracellular space] <=> UMP [periplasm]

54. Uracil transport via diffusion (extracellular to periplasm)
   Uracil [extracellular space] <=> Uracil [periplasm]

55. Urea transport via diffusion (extracellular to periplasm)
   Urea [extracellular space] <=> Urea [periplasm]

56. XMP transport via diffusion (extracellular to periplasm)
   Xanthosine 5'-phosphate [extracellular space] <=> Xanthosine 5'-phosphate [periplasm]

57. Xanthosine transport via diffusion (extracellular to periplasm)
   Xanthosine [extracellular space] <=> Xanthosine [periplasm]